MapMan bin: Protein translocation > mitochondrion > inner mitochondrion membrane TIM22 insertion system
Species: Oryza alta
Database: MapMan bin assignment (PLAZA 5.0)
Identifier: 23.2.4
Parent bin: Protein translocation > mitochondrion
Child terms with annotated genes: Protein translocation > mitochondrion > inner mitochondrion membrane TIM22 insertion system > component Tim22 (2); Protein translocation > mitochondrion > inner mitochondrion membrane TIM22 insertion system > component Tim8 (5); Protein translocation > mitochondrion > inner mitochondrion membrane TIM22 insertion system > component Tim9 (4); Protein translocation > mitochondrion > inner mitochondrion membrane TIM22 insertion system > component Tim10 (2); Protein translocation > mitochondrion > inner mitochondrion membrane TIM22 insertion system > component Tim13 (4)

Protein translocation > mitochondrion > inner mitochondrion membrane TIM22 insertion system > component Tim22 (2):
- GWHGAZTO001974
- GWHGAZTO023553

Protein translocation > mitochondrion > inner mitochondrion membrane TIM22 insertion system > component Tim8 (5):
GWHGAZTO013529, GWHGAZTO096105, GWHGAZTO065491, GWHGAZTO049510, GWHGAZTO062508

Protein translocation > mitochondrion > inner mitochondrion membrane TIM22 insertion system > component Tim9 (4):
GWHGAZTO032410, GWHGAZTO081468, GWHGAZTO015543, GWHGAZTO067288

Protein translocation > mitochondrion > inner mitochondrion membrane TIM22 insertion system > component Tim10 (2):
GWHGAZTO027402, GWHGAZTO077284

Protein translocation > mitochondrion > inner mitochondrion membrane TIM22 insertion system > component Tim13 (4):
GWHGAZTO031079, GWHGAZTO080749, GWHGAZTO071770, GWHGAZTO020124
